16S rRNA modification in Spiroplasma chrysopicola DF-1

Genome GCF_000400935.1 (Mycoplasmota); 10 of 16 orthologous groups present.

- RsmA, 16S rRNA A1518 and A1519 N6-dimethyltransferase RsmA/KsgA/DIM1 (COG0030; EC 2.1.1.182): SCHRY_RS05120 (WP_016339396.1, 281 aa)
  adenosine(1518)/adenosine(1519) in 16S rRNA + 4 S-adenosyl-L-methionine = N(6)-dimethyladenosine(1518)/N(6)-dimethyladenosine(1519) in 16S rRNA + 4 S-adenosyl-L-homocysteine + 4 H(+)
- RsmB, 16S rRNA C967 or C1407 C5-methylase, RsmB/RsmF family (COG0144; EC 2.1.1.176): SCHRY_RS01540 (WP_016338715.1, 427 aa)
  cytidine(967) in 16S rRNA + S-adenosyl-L-methionine = 5-methylcytidine(967) in 16S rRNA + S-adenosyl-L-homocysteine + H(+)
- RsmD, 16S rRNA G966 N2-methylase RsmD (COG0742; EC 2.1.1.171): SCHRY_RS01530 (WP_016338713.1, 185 aa)
  guanosine(966) in 16S rRNA + S-adenosyl-L-methionine = N(2)-methylguanosine(966) in 16S rRNA + S-adenosyl-L-homocysteine + H(+)
- RsmE, 16S rRNA U1498 N3-methylase RsmE (COG1385; EC 2.1.1.193): SCHRY_RS03715 (WP_016339135.1, 238 aa)
  uridine(1498) in 16S rRNA + S-adenosyl-L-methionine = N(3)-methyluridine(1498) in 16S rRNA + S-adenosyl-L-homocysteine + H(+)
- RsmG, 16S rRNA G527 N7-methylase RsmG (COG0357; EC 2.1.1.170): SCHRY_RS00785 (WP_016338567.1, 232 aa)
  guanosine(527) in 16S rRNA + S-adenosyl-L-methionine = N(7)-methylguanosine(527) in 16S rRNA + S-adenosyl-L-homocysteine
- RmsH, 16S rRNA C1402 N4-methylase RsmH (COG0275; EC 2.1.1.199): SCHRY_RS03315 (WP_083932349.1, 312 aa)
  cytidine(1402) in 16S rRNA + S-adenosyl-L-methionine = N(4)-methylcytidine(1402) in 16S rRNA + S-adenosyl-L-homocysteine + H(+)
- RsmI, 16S rRNA C1402 (ribose-2'-O) methylase RsmI (COG0313; EC 2.1.1.198): SCHRY_RS00845 (WP_016338579.1, 303 aa)
  cytidine(1402) in 16S rRNA + S-adenosyl-L-methionine = 2'-O-methylcytidine(1402) in 16S rRNA + S-adenosyl-L-homocysteine + H(+)
- RimM, 16S rRNA maturation factor RimM (COG0806): SCHRY_RS01205 (WP_016338648.1, 162 aa)
- RsuA, 16S rRNA U516 or 23S rRNA U2605 pseudouridylate synthase RsuA (COG1187; EC 5.4.99.19): SCHRY_RS01865 (WP_016338779.1, 249 aa)
  uridine(516) in 16S rRNA = pseudouridine(516) in 16S rRNA
- YbeY, 16S rRNA maturation RNase YbeY (COG0319): SCHRY_RS03065 (WP_016339005.1, 158 aa)
Not found in this genome: RsmC (COG2813), IMP4 (COG2136), Nop10 (COG2260), Tsr3 (COG2042), GAR1 (COG3277), RlmE (COG0293)
